Lipid IV(A) biosynthesis in Acinetobacter higginsii

Class: Glycolipid biosynthesis. Proteins placed by automatic annotation (unreviewed entries).

Sub-pathway: lipid IV(A) from (3R)-3-hydroxytetradecanoyl-[acyl-carrier-protein] and UDP-N-acetyl-alpha-D-glucosamine
Step 1 of 6: acyl-[acyl-carrier-protein]--UDP-N-acetylglucosamine O-acyltransferase (EC 2.3.1.129). Genes: lpxA (F902_02262, N8XET4)
  a (3R)-hydroxyacyl-[ACP] + UDP-N-acetyl-alpha-D-glucosamine = a UDP-3-O-[(3R)-3-hydroxyacyl]-N-acetyl-alpha-D-glucosamine + holo-[ACP] [RHEA:67812]
Step 2 of 6: UDP-3-O-acyl-N-acetylglucosamine deacetylase (EC 3.5.1.108). Genes: lpxC (F902_01085, N9SY87)
  a UDP-3-O-[(3R)-3-hydroxyacyl]-N-acetyl-alpha-D-glucosamine + H2O = a UDP-3-O-[(3R)-3-hydroxyacyl]-alpha-D-glucosamine + acetate [RHEA:67816]
Step 4 of 6: UDP-2,3-diacylglucosamine diphosphatase (EC 3.6.1.54). Genes: lpxH (F902_03072, N9SXF4)
  UDP-2-N,3-O-bis[(3R)-3-hydroxytetradecanoyl]-alpha-D-glucosamine + H2O = 2-N,3-O-bis[(3R)-3-hydroxytetradecanoyl]-alpha-D-glucosaminyl 1-phosphate + UMP + 2 H(+) [RHEA:25213]
Step 6 of 6: tetraacyldisaccharide 4'-kinase (EC 2.7.1.130). Genes: lpxK (F902_02771, N9SUL7)
  a lipid A disaccharide + ATP = a lipid IVA + ADP + H(+) [RHEA:67840]
